L-proline degradation into L-glutamate in Maudiozyma saulgeensis

Class: Amino-acid degradation. Proteins placed by automatic annotation (unreviewed entries).

Sub-pathway: L-glutamate from L-proline
Step 2 of 2: L-glutamate gamma-semialdehyde dehydrogenase (EC 1.2.1.88). Genes: KASA_0Q09394G (A0A1X7QYE1)
  L-glutamate 5-semialdehyde + NAD(+) + H2O = L-glutamate + NADH + 2 H(+) [RHEA:30235]
